Methane metabolism - Klebsiella electrica
KEGG pathway ree00680
Organism: Klebsiella electrica (Prokaryotes > Bacteria > Enterobacteria > Klebsiella)
Derived from the reference map by orthology, which does not show that the pathway is active here.
Class: Metabolism > Energy metabolism

Serine biosynthesis, glycerate-3P => serine (module M00020, complete in this genome)
Step 1: 3-Phospho-D-glycerate => 3-Phosphonooxypyruvate. 3-Phospho-D-glycerate + NAD+ <=> 3-Phosphonooxypyruvate + NADH + H+ (R01513, EC 1.1.1.95). Catalysed by D-3-phosphoglycerate dehydrogenase / 2-oxoglutarate reductase: serA (electrica_00765).
Step 2: 3-Phosphonooxypyruvate => O-Phospho-L-serine. O-Phospho-L-serine + 2-Oxoglutarate <=> 3-Phosphonooxypyruvate + L-Glutamate (R04173, EC 2.6.1.52). Catalysed by phosphoserine aminotransferase: serC (electrica_03376).
Step 3: O-Phospho-L-serine => L-Serine. O-Phospho-L-serine + H2O <=> L-Serine + Orthophosphate (R00582, EC 3.1.3.3). Catalysed by phosphoserine phosphatase: serB_2 (electrica_04335).

Formaldehyde assimilation, xylulose monophosphate pathway (module M00344, partly present)
Step 1: Formaldehyde => Glycerone. Reaction R01440. No gene is listed for this step.
Step 2: Glycerone => Glycerone phosphate. Reaction R01011. No gene is listed for this step.
Step 3: Glycerone phosphate <=> D-Fructose 1,6-bisphosphate. D-Fructose 1,6-bisphosphate <=> Glycerone phosphate + D-Glyceraldehyde 3-phosphate (R01068, EC 4.1.2.13). Catalysed by fructose-bisphosphate aldolase, class II: gatY (electrica_00072), fbaA_1 (electrica_00073), fbaA_2 (electrica_00759), fbaA_3 (electrica_04982); fructose-bisphosphate aldolase, class I: fbaB (electrica_01609).
Step 4: D-Fructose 1,6-bisphosphate => D-Fructose 6-phosphate. D-Fructose 1,6-bisphosphate + H2O <=> D-Fructose 6-phosphate + Orthophosphate (R00762, EC 3.1.3.11). Catalysed by fructose-1,6-bisphosphatase II: glpX (electrica_00092); fructose-1,6-bisphosphatase I: fbp (electrica_04578).

Further reactions
  Glycine => L-Serine. 5,10-Methylenetetrahydrofolate + Glycine + H2O <=> Tetrahydrofolate + L-Serine (R00945, EC 2.1.2.1). Catalysed by glycine hydroxymethyltransferase: glyA (electrica_01227).
  2-Phospho-D-glycerate <=> Phosphoenolpyruvate. 2-Phospho-D-glycerate <=> Phosphoenolpyruvate + H2O (R00658, EC 4.2.1.11). Catalysed by enolase 1/2/3: eno (electrica_00936).
  Phosphoenolpyruvate => Oxaloacetate. Orthophosphate + Oxaloacetate <=> H2O + Phosphoenolpyruvate + CO2 (R00345, EC 4.1.1.31). Catalysed by phosphoenolpyruvate carboxylase: ppc (electrica_04941).
  Oxaloacetate => (S)-Malate. (S)-Malate + NAD+ <=> Oxaloacetate + NADH + H+ (R00342, EC 1.1.1.37). Catalysed by malate dehydrogenase: mdh (electrica_00461).
  Acetate <=> Acetyl phosphate. ATP + Acetate <=> ADP + Acetyl phosphate (R00315, EC 2.7.2.1). Catalysed by acetate kinase: ackA (electrica_01461).
  Acetyl phosphate <=> Acetyl-CoA. Acetyl-CoA + Orthophosphate <=> CoA + Acetyl phosphate (R00230, EC 2.3.1.8). Catalysed by phosphate acetyltransferase: pta_1 (electrica_01460), pta_2 (electrica_01760).
  Acetate <=> Acetyl-CoA. ATP + Acetate + CoA <=> AMP + Diphosphate + Acetyl-CoA (R00235, EC 6.2.1.1). Catalysed by acetyl-CoA synthetase: acs (electrica_04719).
  (2R)-3-Sulfolactate => 3-Sulfopyruvate. (2R)-3-Sulfolactate + NAD+ <=> 3-Sulfopyruvate + NADH + H+ (R07136, EC 1.1.1.37). Catalysed by malate dehydrogenase: mdh.
  D-Fructose 6-phosphate => D-Fructose 1,6-bisphosphate. ATP + D-Fructose 6-phosphate <=> ADP + D-Fructose 1,6-bisphosphate (R00756, EC 2.7.1.11). Catalysed by 6-phosphofructokinase 1: pfkA_1 (electrica_04960), pfkA_2 (electrica_04985); 6-phosphofructokinase 2: pfkB (electrica_02087).
  L-Serine => 5,10-Methylenetetrahydromethanopterin. L-Serine + 5,6,7,8-Tetrahydromethanopterin <=> 5,10-Methylenetetrahydromethanopterin + Glycine + H2O (R09099, EC 2.1.2.1). Catalysed by glycine hydroxymethyltransferase: glyA.
  2-Phospho-D-glycerate <=> 3-Phospho-D-glycerate (R01518, EC 5.4.2.11, 5.4.2.12). Catalysed by 2,3-bisphosphoglycerate-dependent phosphoglycerate mutase: gpmA (electrica_03572); 2,3-bisphosphoglycerate-independent phosphoglycerate mutase: gpmI (electrica_00133); 2,3-bisphosphoglycerate-dependent phosphoglycerate mutase: pspA_2 (electrica_03058), pspB_2 (electrica_04328).
  Formate => CO2. Formate + NAD+ <=> H+ + CO2 + NADH (R00519, EC 1.17.1.9). Catalysed by formate dehydrogenase major subunit: fdoG_1 (electrica_04988), fdoG_2 (electrica_04990); formate dehydrogenase iron-sulfur subunit: fdoH_1 (electrica_04113), fdoH_2 (electrica_04991); formate dehydrogenase subunit gamma: fdoI_1 (electrica_04114), fdoI_2 (electrica_04992).
  CO2 => Formate. CO2 + Hydrogen <=> Formate (R12754, EC 1.17.98.5). Catalysed by formate dehydrogenase (hydrogenase) / hydrogen-dependent carbon dioxide reductase: fdhF_1 (electrica_02153), fdhF_3 (electrica_04714), fdhF_4 (electrica_04716).
  Pyruvate => Phosphoenolpyruvate. ATP + Pyruvate + H2O <=> AMP + Phosphoenolpyruvate + Orthophosphate (R00199, EC 2.7.9.2). Catalysed by pyruvate, water dikinase: ppsA (electrica_02107).
  S-(Hydroxymethyl)glutathione => S-Formylglutathione. S-(Hydroxymethyl)glutathione + NAD+ <=> S-Formylglutathione + NADH + H+ (R06983, EC 1.1.1.284). Catalysed by S-(hydroxymethyl)glutathione dehydrogenase / alcohol dehydrogenase: frmA (electrica_02687).
  S-Formylglutathione => Formate. S-Formylglutathione + H2O <=> Formate + Glutathione (R00527, EC 3.1.2.12). Catalysed by S-formylglutathione hydrolase: yeiG (electrica_01556).

Modules complete in this genome
  Serine biosynthesis, glycerate-3P => serine (M00020)
